Pathway: Butanoate metabolism - Elizabethkingia miricola
KEGG pathway elb00650
Organism: Elizabethkingia miricola (Prokaryotes > Bacteria > Bacteroidota > Elizabethkingia)
Derived from the reference map by orthology, which does not show that the pathway is active here.
Class: Metabolism > Carbohydrate metabolism

Ketone body biosynthesis, acetyl-CoA => acetoacetate/3-hydroxybutyrate/acetone (module M00088, partly present)
1. Acetyl-CoA <=> Acetoacetyl-CoA. 2 Acetyl-CoA <=> CoA + Acetoacetyl-CoA (R00238, EC 2.3.1.9). Catalysed by acetyl-CoA C-acetyltransferase: thlA (VO54_00440), fadI (VO54_01749), VO54_01752.
2. Acetoacetyl-CoA + Acetyl-CoA => (S)-3-Hydroxy-3-methylglutaryl-CoA. (S)-3-Hydroxy-3-methylglutaryl-CoA + CoA <=> Acetyl-CoA + H2O + Acetoacetyl-CoA (R01978, EC 2.3.3.10). Catalysed by hydroxymethylglutaryl-CoA synthase: pksG (VO54_03485).
3. (S)-3-Hydroxy-3-methylglutaryl-CoA => Acetoacetate + Acetyl-CoA. (S)-3-Hydroxy-3-methylglutaryl-CoA <=> Acetyl-CoA + Acetoacetate (R01360, EC 4.1.3.4). Catalysed by hydroxymethylglutaryl-CoA lyase: yngG (VO54_02464).
4. Acetoacetate <=> (R)-3-Hydroxybutanoate. Reaction R01361. No gene is listed for this step.
5. From the product of step 3: Acetoacetate => Acetone. Reaction R01366. No gene is listed for this step.

Further reactions
- Succinate semialdehyde => Succinate. Succinate semialdehyde + NAD+ + H2O <=> Succinate + NADH + H+ (R00713, EC 1.2.1.16). Catalysed by succinate-semialdehyde dehydrogenase / glutarate-semialdehyde dehydrogenase: gabD1 (VO54_02263).
- Succinate semialdehyde => Succinate. Succinate semialdehyde + NADP+ + H2O <=> Succinate + NADPH + H+ (R00714, EC 1.2.1.16, 1.2.1.79). Catalysed by succinate-semialdehyde dehydrogenase / glutarate-semialdehyde dehydrogenase: gabD1.
- Acetoacetate <=> Acetoacetyl-CoA. Succinyl-CoA + Acetoacetate <=> Succinate + Acetoacetyl-CoA (R00410, EC 2.8.3.5). Catalysed by 3-oxoacid CoA-transferase subunit A: scoA (VO54_00691); 3-oxoacid CoA-transferase subunit B: scoB (VO54_00692).
- Succinate <=> Fumarate. Quinone + Succinate <=> Hydroquinone + Fumarate (R02164, EC 1.3.5.1). Catalysed by succinate dehydrogenase flavoprotein subunit: frdA_1 (VO54_01775), frdA_2 (VO54_02276); succinate dehydrogenase iron-sulfur subunit: frdB_1 (VO54_01774), frdB_2 (VO54_02275); succinate dehydrogenase cytochrome b subunit: VO54_01776, VO54_02277.
- Pyruvate => (S)-2-Acetolactate. (S)-2-Acetolactate + CO2 <=> 2 Pyruvate (R00226, EC 2.2.1.6). Catalysed by acetolactate synthase I/II/III large subunit: ilvB (VO54_03215); acetolactate synthase I/III small subunit: ilvH (VO54_03216).
- (S)-2-Acetolactate => (R)-Acetoin. (S)-2-Acetolactate <=> (R)-Acetoin + CO2 (R02948, EC 4.1.1.5). Catalysed by acetolactate decarboxylase: aldB (VO54_00112), alsD (VO54_02747).
- Crotonoyl-CoA => Butanoyl-CoA. Butanoyl-CoA + NAD+ <=> Crotonoyl-CoA + NADH + H+ (R01171, EC 1.3.1.44). Catalysed by enoyl-[acyl-carrier protein] reductase / trans-2-enoyl-CoA reductase (NAD+): VO54_03636.
- Crotonoyl-CoA <=> (S)-3-Hydroxybutanoyl-CoA. (S)-3-Hydroxybutanoyl-CoA <=> Crotonoyl-CoA + H2O (R03026, EC 4.2.1.150). Catalysed by short-chain-enoyl-CoA hydratase: echA8_1 (VO54_02865), echA8_2 (VO54_03585).
- (S)-3-Hydroxybutanoyl-CoA <=> Acetoacetyl-CoA. (S)-3-Hydroxybutanoyl-CoA + NAD+ <=> Acetoacetyl-CoA + NADH + H+ (R01975, EC 1.1.1.35). Catalysed by 3-hydroxyacyl-CoA dehydrogenase: mmgB_2 (VO54_01782); 3-hydroxyacyl-CoA dehydrogenase: fadN (VO54_00467).
- (S)-3-Hydroxybutanoyl-CoA <=> Acetoacetyl-CoA. (S)-3-Hydroxybutanoyl-CoA + NADP+ <=> Acetoacetyl-CoA + NADPH + H+ (R01976, EC 1.1.1.157). Catalysed by 3-hydroxybutyryl-CoA dehydrogenase: mmgB_1 (VO54_01171), paaH (VO54_03179), mmgB_2.

Compounds on the reference map, across all species
Pyruvate; Acetyl-CoA; L-Glutamate; 2-Oxoglutarate; Succinate; Succinyl-CoA; Fumarate; Methanol; Butanoyl-CoA; Acetoacetate; Acetone; Succinate semialdehyde; Butanoic acid; Acetoacetyl-CoA; 4-Aminobutanoate; (S)-3-Hydroxy-3-methylglutaryl-CoA; (R)-Malate; Diacetyl; (R)-Acetoin; Crotonoyl-CoA; 4-Hydroxybutanoic acid; (R)-3-Hydroxybutanoate; (S)-3-Hydroxybutanoyl-CoA; Maleic acid; Butanal; (S)-Acetoin; Propan-2-ol; Vinylacetyl-CoA; Glutaconyl-1-CoA; Butanoylphosphate; 2-Hydroxyglutarate; (R,R)-Butane-2,3-diol; (S,S)-Butane-2,3-diol; 2-Hydroxyglutaryl-CoA; (R)-3-Hydroxybutanoyl-CoA; (R)-3-((R)-3-Hydroxybutanoyloxy)butanoate; (S)-2-Acetolactate; 1-Butanol; Poly-beta-hydroxybutyrate; 3-Butynoate; 3-Butyn-1-al; 3-Butyn-1-ol; 4-Hydroxybutyryl-CoA; Methyl acetate; meso-2,3-Butanediol; Propane; Butane

Related pathways
- Glycolysis / Gluconeogenesis; Citrate cycle (TCA cycle); Alanine, aspartate and glutamate metabolism; Arginine and proline metabolism; Pyruvate metabolism; Vitamin B6 metabolism
